# Seita.5G119400 targets (part 2 of 2)

Organism: Setaria italica
Source: PlantRegMap
Method: promoter motif matches that lie in conserved elements or pass the FunTFBS conservation filter

Targets with a motif in a conserved element, continued:
Seita.4G206500, Seita.4G208100, Seita.4G209500, Seita.4G209900, Seita.4G210400, Seita.4G211100, Seita.4G211200, Seita.4G212500, Seita.4G212900, Seita.4G218100, Seita.4G218800, Seita.4G219000, Seita.4G220700, Seita.4G221300, Seita.4G222300, Seita.4G223700, Seita.4G224400, Seita.4G224500, Seita.4G226700, Seita.4G233700, Seita.4G235200, Seita.4G238200, Seita.4G240800, Seita.4G242200, Seita.4G243500,
Seita.4G245600, Seita.4G248800, Seita.4G248900, Seita.4G249900, Seita.4G250700, Seita.4G252900, Seita.4G254600, Seita.4G255000, Seita.4G256100, Seita.4G256300, Seita.4G257200, Seita.4G258100, Seita.4G258200, Seita.4G260200, Seita.4G260300, Seita.4G261100, Seita.4G261600, Seita.4G262600, Seita.4G267700, Seita.4G269100, Seita.4G270800, Seita.4G271300, Seita.4G275700, Seita.4G275800, Seita.4G276200,
Seita.4G277100, Seita.4G277300, Seita.4G277600, Seita.4G280400, Seita.4G281300, Seita.4G282000, Seita.4G282200, Seita.4G283300, Seita.4G283400, Seita.4G283500, Seita.4G288200, Seita.4G290400, Seita.4G291600, Seita.5G001000, Seita.5G002200, Seita.5G003200, Seita.5G003300, Seita.5G006100, Seita.5G009500, Seita.5G011900, Seita.5G015000, Seita.5G015200, Seita.5G017100, Seita.5G020100, Seita.5G020400,
Seita.5G021000, Seita.5G023800, Seita.5G024000, Seita.5G028100, Seita.5G029500, Seita.5G030400, Seita.5G031800, Seita.5G032200, Seita.5G036900, Seita.5G037000, Seita.5G037300, Seita.5G037400, Seita.5G039000, Seita.5G041000, Seita.5G041900, Seita.5G042900, Seita.5G044500, Seita.5G045100, Seita.5G046900, Seita.5G048100, Seita.5G048300, Seita.5G049600, Seita.5G050800, Seita.5G055000, Seita.5G055200,
Seita.5G056900, Seita.5G057000, Seita.5G058400, Seita.5G058600, Seita.5G059700, Seita.5G060200, Seita.5G061000, Seita.5G062800, Seita.5G063900, Seita.5G065000, Seita.5G065500, Seita.5G065600, Seita.5G069300, Seita.5G071300, Seita.5G071400, Seita.5G075000, Seita.5G079400, Seita.5G081400, Seita.5G082300, Seita.5G083200, Seita.5G087300, Seita.5G089100, Seita.5G089500, Seita.5G089600, Seita.5G091400,
Seita.5G093100, Seita.5G096600, Seita.5G097200, Seita.5G104600, Seita.5G104700, Seita.5G105000, Seita.5G105100, Seita.5G105500, Seita.5G106200, Seita.5G107600, Seita.5G112600, Seita.5G114200, Seita.5G114600, Seita.5G117900, Seita.5G120200, Seita.5G120400, Seita.5G122400, Seita.5G122800, Seita.5G122900, Seita.5G123300, Seita.5G123800, Seita.5G124900, Seita.5G126500, Seita.5G129200, Seita.5G129300,
Seita.5G129500, Seita.5G130000, Seita.5G131300, Seita.5G131400, Seita.5G135500, Seita.5G136800, Seita.5G136900, Seita.5G139900, Seita.5G141400, Seita.5G141500, Seita.5G142300, Seita.5G142700, Seita.5G143600, Seita.5G145800, Seita.5G148100, Seita.5G152300, Seita.5G154500, Seita.5G156000, Seita.5G158100, Seita.5G161200, Seita.5G162900, Seita.5G172800, Seita.5G173800, Seita.5G176400, Seita.5G176600,
Seita.5G182900, Seita.5G186200, Seita.5G189100, Seita.5G189400, Seita.5G191700, Seita.5G192100, Seita.5G195300, Seita.5G195500, Seita.5G197900, Seita.5G204300, Seita.5G206900, Seita.5G207000, Seita.5G209100, Seita.5G209800, Seita.5G210400, Seita.5G214000, Seita.5G214200, Seita.5G214300, Seita.5G218100, Seita.5G218200, Seita.5G221300, Seita.5G222800, Seita.5G224400, Seita.5G226300, Seita.5G229100,
Seita.5G229200, Seita.5G229700, Seita.5G230200, Seita.5G232300, Seita.5G240000, Seita.5G241000, Seita.5G241400, Seita.5G248400, Seita.5G249600, Seita.5G255700, Seita.5G261000, Seita.5G261100, Seita.5G263100, Seita.5G263600, Seita.5G265200, Seita.5G269200, Seita.5G270800, Seita.5G271300, Seita.5G274300, Seita.5G275800, Seita.5G279400, Seita.5G280700, Seita.5G282900, Seita.5G283100, Seita.5G284000,
Seita.5G286900, Seita.5G288500, Seita.5G288800, Seita.5G289600, Seita.5G290300, Seita.5G291900, Seita.5G292000, Seita.5G295200, Seita.5G301000, Seita.5G302500, Seita.5G304200, Seita.5G305100, Seita.5G305800, Seita.5G306300, Seita.5G307000, Seita.5G309600, Seita.5G310400, Seita.5G313700, Seita.5G314200, Seita.5G314400, Seita.5G316500, Seita.5G316600, Seita.5G316800, Seita.5G317200, Seita.5G318000,
Seita.5G320200, Seita.5G320500, Seita.5G320600, Seita.5G322100, Seita.5G323000, Seita.5G324100, Seita.5G327400, Seita.5G327700, Seita.5G329400, Seita.5G330500, Seita.5G331000, Seita.5G332000, Seita.5G332900, Seita.5G334400, Seita.5G335300, Seita.5G336100, Seita.5G336300, Seita.5G337100, Seita.5G339000, Seita.5G339600, Seita.5G339700, Seita.5G340000, Seita.5G340800, Seita.5G341600, Seita.5G341800,
Seita.5G342000, Seita.5G344900, Seita.5G345600, Seita.5G347700, Seita.5G348300, Seita.5G349000, Seita.5G349800, Seita.5G351400, Seita.5G351500, Seita.5G354600, Seita.5G355800, Seita.5G356500, Seita.5G357600, Seita.5G357700, Seita.5G358700, Seita.5G358800, Seita.5G360500, Seita.5G361000, Seita.5G366500, Seita.5G371400, Seita.5G374500, Seita.5G375500, Seita.5G376800, Seita.5G376900, Seita.5G379700,
Seita.5G380900, Seita.5G381000, Seita.5G381100, Seita.5G382200, Seita.5G386000, Seita.5G387800, Seita.5G388000, Seita.5G388700, Seita.5G388800, Seita.5G390300, Seita.5G393100, Seita.5G395000, Seita.5G395600, Seita.5G399100, Seita.5G400600, Seita.5G401600, Seita.5G403600, Seita.5G404200, Seita.5G406300, Seita.5G406500, Seita.5G407000, Seita.5G407400, Seita.5G407700, Seita.5G414500, Seita.5G415100,
Seita.5G416600, Seita.5G416800, Seita.5G421300, Seita.5G422400, Seita.5G424100, Seita.5G424200, Seita.5G424700, Seita.5G427100, Seita.5G428300, Seita.5G428500, Seita.5G433000, Seita.5G438200, Seita.5G438700, Seita.5G450700, Seita.5G457500, Seita.5G458200, Seita.5G459000, Seita.5G459300, Seita.5G461800, Seita.5G462100, Seita.5G464900, Seita.5G465300, Seita.5G465400, Seita.5G466700, Seita.5G467000,
Seita.5G467400, Seita.5G469100, Seita.5G470400, Seita.6G002400, Seita.6G002500, Seita.6G012900, Seita.6G013200, Seita.6G013600, Seita.6G015500, Seita.6G021100, Seita.6G021600, Seita.6G024100, Seita.6G025100, Seita.6G027400, Seita.6G027700, Seita.6G037000, Seita.6G046300, Seita.6G047500, Seita.6G049900, Seita.6G050300, Seita.6G050600, Seita.6G054800, Seita.6G058000, Seita.6G058700, Seita.6G059800,
Seita.6G059900, Seita.6G060400, Seita.6G062600, Seita.6G062700, Seita.6G062800, Seita.6G063200, Seita.6G064400, Seita.6G067700, Seita.6G068900, Seita.6G069400, Seita.6G069500, Seita.6G071100, Seita.6G072900, Seita.6G076000, Seita.6G080900, Seita.6G081100, Seita.6G083700, Seita.6G084600, Seita.6G085100, Seita.6G087800, Seita.6G092000, Seita.6G097200, Seita.6G100300, Seita.6G101800, Seita.6G108900,
Seita.6G111500, Seita.6G111600, Seita.6G113200, Seita.6G124200, Seita.6G126100, Seita.6G128200, Seita.6G129500, Seita.6G129600, Seita.6G132700, Seita.6G136400, Seita.6G138300, Seita.6G139400, Seita.6G140600, Seita.6G141100, Seita.6G143300, Seita.6G144200, Seita.6G145200, Seita.6G145400, Seita.6G146900, Seita.6G155200, Seita.6G156600, Seita.6G156700, Seita.6G157400, Seita.6G158200, Seita.6G158800,
Seita.6G161900, Seita.6G162600, Seita.6G164700, Seita.6G166700, Seita.6G168800, Seita.6G170600, Seita.6G171200, Seita.6G180600, Seita.6G181500, Seita.6G181600, Seita.6G182700, Seita.6G184600, Seita.6G187200, Seita.6G187500, Seita.6G187800, Seita.6G189400, Seita.6G190000, Seita.6G192500, Seita.6G193700, Seita.6G194600, Seita.6G197500, Seita.6G199900, Seita.6G203700, Seita.6G204000, Seita.6G204200,
Seita.6G204500, Seita.6G205800, Seita.6G206400, Seita.6G207400, Seita.6G209400, Seita.6G211500, Seita.6G218500, Seita.6G218600, Seita.6G219600, Seita.6G220000, Seita.6G221100, Seita.6G221400, Seita.6G221600, Seita.6G222100, Seita.6G223100, Seita.6G223200, Seita.6G224200, Seita.6G224700, Seita.6G224900, Seita.6G225600, Seita.6G225700, Seita.6G225800, Seita.6G227000, Seita.6G227200, Seita.6G227400,
Seita.6G231300, Seita.6G231500, Seita.6G231600, Seita.6G234900, Seita.6G237400, Seita.6G237500, Seita.6G239000, Seita.6G242400, Seita.6G243400, Seita.6G245500, Seita.6G247500, Seita.6G247600, Seita.6G250100, Seita.6G251400, Seita.6G253600, Seita.6G253900, Seita.7G000100, Seita.7G000200, Seita.7G000300, Seita.7G000400, Seita.7G000500, Seita.7G000600, Seita.7G000700, Seita.7G000800, Seita.7G001000,
Seita.7G001600, Seita.7G004400, Seita.7G005400, Seita.7G016800, Seita.7G016900, Seita.7G026800, Seita.7G035900, Seita.7G036600, Seita.7G039100, Seita.7G041000, Seita.7G041700, Seita.7G045600, Seita.7G046200, Seita.7G046900, Seita.7G048200, Seita.7G056400, Seita.7G057000, Seita.7G057600, Seita.7G057800, Seita.7G059000, Seita.7G063800, Seita.7G064700, Seita.7G067000, Seita.7G067200, Seita.7G067300,
Seita.7G071400, Seita.7G072600, Seita.7G074600, Seita.7G075200, Seita.7G076900, Seita.7G077000, Seita.7G077400, Seita.7G078500, Seita.7G081400, Seita.7G082100, Seita.7G084200, Seita.7G084900, Seita.7G086300, Seita.7G087100, Seita.7G088900, Seita.7G089700, Seita.7G092600, Seita.7G093400, Seita.7G094300, Seita.7G096500, Seita.7G098100, Seita.7G099100, Seita.7G099800, Seita.7G099900, Seita.7G100100,
Seita.7G101300, Seita.7G101400, Seita.7G101700, Seita.7G101800, Seita.7G104500, Seita.7G104600, Seita.7G105100, Seita.7G108000, Seita.7G110900, Seita.7G111500, Seita.7G111700, Seita.7G112500, Seita.7G112600, Seita.7G113000, Seita.7G115700, Seita.7G117400, Seita.7G121800, Seita.7G127200, Seita.7G128200, Seita.7G131900, Seita.7G132000, Seita.7G132500, Seita.7G136000, Seita.7G137300, Seita.7G140000,
Seita.7G140200, Seita.7G142500, Seita.7G142600, Seita.7G143500, Seita.7G144000, Seita.7G144400, Seita.7G148900, Seita.7G150800, Seita.7G153200, Seita.7G155200, Seita.7G155600, Seita.7G157100, Seita.7G159300, Seita.7G160800, Seita.7G165300, Seita.7G168600, Seita.7G171000, Seita.7G173000, Seita.7G175300, Seita.7G175400, Seita.7G175800, Seita.7G176700, Seita.7G177700, Seita.7G178200, Seita.7G182600,
Seita.7G184300, Seita.7G185100, Seita.7G185800, Seita.7G185900, Seita.7G188100, Seita.7G188500, Seita.7G190300, Seita.7G191000, Seita.7G197000, Seita.7G197500, Seita.7G198200, Seita.7G198600, Seita.7G199500, Seita.7G201400, Seita.7G202600, Seita.7G205100, Seita.7G206200, Seita.7G206600, Seita.7G208400, Seita.7G209000, Seita.7G213200, Seita.7G214400, Seita.7G214900, Seita.7G216800, Seita.7G216900,
Seita.7G217300, Seita.7G218900, Seita.7G219000, Seita.7G219600, Seita.7G220200, Seita.7G220700, Seita.7G223200, Seita.7G223400, Seita.7G225400, Seita.7G226800, Seita.7G227400, Seita.7G228300, Seita.7G229000, Seita.7G230800, Seita.7G230900, Seita.7G231700, Seita.7G232800, Seita.7G233200, Seita.7G233900, Seita.7G234200, Seita.7G234700, Seita.7G237000, Seita.7G243000, Seita.7G246600, Seita.7G246700,
Seita.7G249000, Seita.7G254200, Seita.7G254300, Seita.7G255300, Seita.7G258700, Seita.7G260100, Seita.7G260500, Seita.7G261700, Seita.7G262400, Seita.7G262900, Seita.7G264200, Seita.7G264500, Seita.7G264600, Seita.7G264700, Seita.7G267100, Seita.7G267200, Seita.7G268400, Seita.7G268700, Seita.7G270700, Seita.7G272900, Seita.7G279900, Seita.7G283000, Seita.7G283200, Seita.7G283300, Seita.7G284500,
Seita.7G284600, Seita.7G287800, Seita.7G289000, Seita.7G289100, Seita.7G291600, Seita.7G295000, Seita.7G299100, Seita.7G303500, Seita.7G304600, Seita.7G305800, Seita.7G305900, Seita.7G308800, Seita.7G313200, Seita.7G313300, Seita.7G313400, Seita.7G314700, Seita.7G318800, Seita.7G319900, Seita.7G321200, Seita.7G326300, Seita.7G326400, Seita.7G328200, Seita.7G328500, Seita.7G328800, Seita.7G329200,
Seita.7G329700, Seita.7G333200, Seita.8G000600, Seita.8G001000, Seita.8G007000, Seita.8G007700, Seita.8G009000, Seita.8G010800, Seita.8G011400, Seita.8G011800, Seita.8G012200, Seita.8G012300, Seita.8G016600, Seita.8G020700, Seita.8G021600, Seita.8G024900, Seita.8G025600, Seita.8G027400, Seita.8G027900, Seita.8G029700, Seita.8G031100, Seita.8G034300, Seita.8G037400, Seita.8G039900, Seita.8G040200,
Seita.8G045200, Seita.8G045500, Seita.8G048600, Seita.8G049500, Seita.8G065900, Seita.8G066800, Seita.8G081000, Seita.8G081700, Seita.8G082900, Seita.8G089800, Seita.8G097200, Seita.8G104600, Seita.8G105200, Seita.8G107100, Seita.8G107700, Seita.8G109400, Seita.8G116200, Seita.8G121000, Seita.8G124500, Seita.8G129200, Seita.8G137600, Seita.8G137800, Seita.8G138600, Seita.8G140300, Seita.8G143100,
Seita.8G145800, Seita.8G146900, Seita.8G152400, Seita.8G158500, Seita.8G160600, Seita.8G163600, Seita.8G163800, Seita.8G163900, Seita.8G167700, Seita.8G170400, Seita.8G180900, Seita.8G183700, Seita.8G193200, Seita.8G207900, Seita.8G216000, Seita.8G227500, Seita.8G227900, Seita.8G229600, Seita.8G246700, Seita.8G250000, Seita.8G250300, Seita.8G252700, Seita.9G000200, Seita.9G001300, Seita.9G001400,
Seita.9G001600, Seita.9G003700, Seita.9G006600, Seita.9G007300, Seita.9G007400, Seita.9G009200, Seita.9G015100, Seita.9G015800, Seita.9G017500, Seita.9G018900, Seita.9G020800, Seita.9G023400, Seita.9G023600, Seita.9G025000, Seita.9G028100, Seita.9G028300, Seita.9G028400, Seita.9G028800, Seita.9G028900, Seita.9G029900, Seita.9G033300, Seita.9G036400, Seita.9G036600, Seita.9G040100, Seita.9G040800,
Seita.9G040900, Seita.9G043300, Seita.9G046600, Seita.9G047300, Seita.9G047500, Seita.9G048500, Seita.9G049900, Seita.9G052200, Seita.9G053600, Seita.9G056000, Seita.9G057600, Seita.9G058300, Seita.9G058700, Seita.9G061300, Seita.9G061600, Seita.9G062400, Seita.9G063400, Seita.9G063600, Seita.9G065100, Seita.9G065200, Seita.9G067200, Seita.9G068200, Seita.9G068300, Seita.9G072600, Seita.9G072700,
Seita.9G073300, Seita.9G076300, Seita.9G076500, Seita.9G076900, Seita.9G078400, Seita.9G079400, Seita.9G080500, Seita.9G082000, Seita.9G084400, Seita.9G086400, Seita.9G087200, Seita.9G087700, Seita.9G088400, Seita.9G088900, Seita.9G090800, Seita.9G091000, Seita.9G091200, Seita.9G091300, Seita.9G091900, Seita.9G095700, Seita.9G095800, Seita.9G097700, Seita.9G099500, Seita.9G099800, Seita.9G100100,
Seita.9G100200, Seita.9G102600, Seita.9G108600, Seita.9G108900, Seita.9G110400, Seita.9G110500, Seita.9G114000, Seita.9G118500, Seita.9G119200, Seita.9G119900, Seita.9G120100, Seita.9G130200, Seita.9G130700, Seita.9G130800, Seita.9G136200, Seita.9G136300, Seita.9G137600, Seita.9G145300, Seita.9G145500, Seita.9G147100, Seita.9G147700, Seita.9G148600, Seita.9G152900, Seita.9G153700, Seita.9G153800,
Seita.9G154600, Seita.9G155300, Seita.9G156800, Seita.9G159400, Seita.9G161600, Seita.9G166300, Seita.9G168700, Seita.9G169800, Seita.9G171000, Seita.9G172300, Seita.9G172900, Seita.9G174300, Seita.9G178500, Seita.9G178800, Seita.9G180600, Seita.9G180700, Seita.9G182800, Seita.9G183600, Seita.9G195800, Seita.9G203000, Seita.9G203600, Seita.9G207000, Seita.9G207400, Seita.9G208800, Seita.9G212100,
Seita.9G212600, Seita.9G213800, Seita.9G213900, Seita.9G214600, Seita.9G214900, Seita.9G215000, Seita.9G215200, Seita.9G220300, Seita.9G221400, Seita.9G221900, Seita.9G224100, Seita.9G224700, Seita.9G227500, Seita.9G229600, Seita.9G231900, Seita.9G239400, Seita.9G241900, Seita.9G244900, Seita.9G246500, Seita.9G247000, Seita.9G249400, Seita.9G252000, Seita.9G254500, Seita.9G255600, Seita.9G257200,
Seita.9G261900, Seita.9G264300, Seita.9G281300, Seita.9G283600, Seita.9G285300, Seita.9G289600, Seita.9G291800, Seita.9G295900, Seita.9G301300, Seita.9G305100, Seita.9G305300, Seita.9G307000, Seita.9G309800, Seita.9G311400, Seita.9G314400, Seita.9G314500, Seita.9G314900, Seita.9G315400, Seita.9G317100, Seita.9G317900, Seita.9G318700, Seita.9G321600, Seita.9G322300, Seita.9G328300, Seita.9G328800,
Seita.9G329100, Seita.9G336900, Seita.9G337000, Seita.9G337600, Seita.9G337700, Seita.9G340000, Seita.9G342100, Seita.9G350400, Seita.9G355900, Seita.9G358800, Seita.9G371600, Seita.9G375800, Seita.9G376100, Seita.9G380500, Seita.9G380800, Seita.9G384100, Seita.9G395400, Seita.9G396600, Seita.9G399500, Seita.9G401900, Seita.9G403000, Seita.9G404400, Seita.9G406100, Seita.9G407200, Seita.9G410100,
Seita.9G410200, Seita.9G411300, Seita.9G411400, Seita.9G412800, Seita.9G413000, Seita.9G413600, Seita.9G414400, Seita.9G414500, Seita.9G414600, Seita.9G414800, Seita.9G415200, Seita.9G419900, Seita.9G421200, Seita.9G425500, Seita.9G425600, Seita.9G427100, Seita.9G432400, Seita.9G432500, Seita.9G438700, Seita.9G439300, Seita.9G440400, Seita.9G441500, Seita.9G441700, Seita.9G442600, Seita.9G445300,
Seita.9G446700, Seita.9G449900, Seita.9G453500, Seita.9G453700, Seita.9G454600, Seita.9G456100, Seita.9G456700, Seita.9G458600, Seita.9G460400, Seita.9G461100, Seita.9G461500, Seita.9G461600, Seita.9G463400, Seita.9G464400, Seita.9G468900, Seita.9G470700, Seita.9G473900, Seita.9G482700, Seita.9G485000, Seita.9G485200, Seita.9G485400, Seita.9G485900, Seita.9G488500, Seita.9G489600, Seita.9G490000,
Seita.9G491400, Seita.9G497100, Seita.9G499500, Seita.9G500500, Seita.9G501200, Seita.9G501400, Seita.9G501600, Seita.9G501700, Seita.9G502600, Seita.9G502800, Seita.9G503600, Seita.9G507800, Seita.9G509600, Seita.9G512600, Seita.9G513400, Seita.9G515400, Seita.9G515600, Seita.9G515800, Seita.9G515900, Seita.9G520800, Seita.9G521400, Seita.9G524000, Seita.9G524300, Seita.9G529800, Seita.9G542300,
Seita.9G543100, Seita.9G543500, Seita.9G543800, Seita.9G544700, Seita.9G545000, Seita.9G549200, Seita.9G549600, Seita.9G554100, Seita.9G554300, Seita.9G558200, Seita.9G559800, Seita.9G560800, Seita.9G565200, Seita.9G568600, Seita.9G569100, Seita.9G569200, Seita.9G572300, Seita.9G573000, Seita.9G574900, Seita.9G575000, Seita.9G575300, Seita.9G575800, Seita.9G575900, Seita.9G578500, Seita.J003600
